A KEGG organism pathway
Organism: Gracilibacillus salinarum (Prokaryotes > Bacteria > Bacilli > Gracilibacillus)
The steps and any description are KEGG's general ones. This genome's genes are matched to them by orthology.

[Genes]
MUN87_12640: amino acid racemase [K01779; EC 5.1.1.13]

Name of this pathway: Nonribosomal peptide structures - Gracilibacillus salinarum
KEGG pathway gsm01054
Class: Metabolism > Metabolism of terpenoids and polyketides
